Starch and sucrose metabolism - Williamsoniiplasma luminosum
KEGG pathway elj00500
Organism: Williamsoniiplasma luminosum (Prokaryotes > Bacteria > Mycoplasmatota > Williamsoniiplasma)
The steps and any description are KEGG's general ones. This genome's genes are matched to them by orthology.
Class: Metabolism > Carbohydrate metabolism

## Reactions
  D-Glucose 1-phosphate <=> D-Glucose 6-phosphate (R08639, EC 5.4.2.2). Catalysed by phosphoglucomutase: manB (ELUMI_v1c04440).
  D-Glucose 6-phosphate <=> D-Fructose 6-phosphate (R00771, EC 5.3.1.9). Catalysed by glucose-6-phosphate isomerase: pgi (ELUMI_v1c03900).
  alpha,alpha-Trehalose => alpha,alpha'-Trehalose 6-phosphate. alpha,alpha-Trehalose + Protein N(pi)-phospho-L-histidine <=> alpha,alpha'-Trehalose 6-phosphate + Protein histidine (R02780, EC 2.7.1.201). Catalysed by sugar PTS system EIIA component: crr (ELUMI_v1c07950).
  6-Phospho-beta-D-glucosyl-(1,4)-D-glucose => D-Glucose 6-phosphate + D-Glucose. 6-Phospho-beta-D-glucosyl-(1,4)-D-glucose + H2O <=> D-Glucose + D-Glucose 6-phosphate (R00839, EC 3.2.1.86). Catalysed by 6-phospho-beta-glucosidase: bglA (ELUMI_v1c00450), bglA (ELUMI_v1c05820), bglA (ELUMI_v1c05830), bglA (ELUMI_v1c08380), bglA (ELUMI_v1c08400), bglA (ELUMI_v1c08420), bglA (ELUMI_v1c08440).
  Maltose => Maltose 6'-phosphate. Protein N(pi)-phospho-L-histidine + Maltose <=> Protein histidine + Maltose 6'-phosphate (R04111, EC 2.7.1.208). Catalysed by sugar PTS system EIIA component: crr.
  Sucrose => Sucrose 6-phosphate. Sucrose + Protein N(pi)-phospho-L-histidine <=> Sucrose 6-phosphate + Protein histidine (R00811, EC 2.7.1.211). Catalysed by sucrose PTS system EIIBCA or EIIBC component: scrA (ELUMI_v1c05670), ELUMI_v1c05840.
